Flp/Tad pili in Phoenicibacter congonensis Marseille-P3241

Genome GCF_900169485.1 (Actinomycetota); 5 of 12 orthologous groups present.

- CpaB, Flp/Tad pilus assembly protein CpaB/RcpC (COG3745): B5449_RS00415 (WP_157887264.1, 227 aa)
- CpaE, Flp/Tad pilus assembly ATPase CpaE/TadZ, contains N-terminal REC/TadZ_N domain (COG4963): B5449_RS00405 (WP_079535171.1, 406 aa)
- CpaF, Flp/Tad pilus assembly ATPase CpaF/TadA (COG4962): B5449_RS00400 (WP_079535170.1, 440 aa)
- TadB, Flp/Tad pilus assembly platform protein TadB (COG4965): B5449_RS00395 (WP_147571467.1, 284 aa)
- TadC, Flp/Tad pilus assembly platform protein TadC (COG2064): B5449_RS00390 (WP_079535168.1, 310 aa)
Not found in this genome: CpaA (COG4960), CpaC (COG4964), Flp (COG3847), RcpB (COG6008), TadD (COG5010), TadE (COG4961), TadF (COG6007)
